Organism: Steroidobacter denitrificans DSM 18526, genome GCF_001579945.1 (Gammaproteobacteria); 11 of 11 orthologous groups of one pathway present.

- MurA, UDP-N-acetylglucosamine enolpyruvyl transferase (COG0766; EC 2.5.1.7): ACG33_RS03195 (WP_066918641.1, 419 aa)
  phosphoenolpyruvate + UDP-N-acetyl-alpha-D-glucosamine = UDP-N-acetyl-3-O-(1-carboxyvinyl)-alpha-D-glucosamine + phosphate
- MurB, UDP-N-acetylmuramate dehydrogenase (COG0812; 1.3.1.98): ACG33_RS01720 (WP_066918175.1, 311 aa)
  UDP-N-acetyl-alpha-D-muramate + NADP(+) = UDP-N-acetyl-3-O-(1-carboxyvinyl)-alpha-D-glucosamine + NADPH + H(+)
- MurC, UDP-N-acetylmuramate-alanine ligase (COG0773; EC 6.3.2.8): ACG33_RS03050 (WP_066918591.1, 462 aa)
  UDP-N-acetyl-alpha-D-muramate + L-alanine + ATP = UDP-N-acetyl-alpha-D-muramoyl-L-alanine + ADP + phosphate + H(+)
- MurD, UDP-N-acetylmuramoylalanine-D-glutamate ligase (COG0771; EC 6.3.2.9): ACG33_RS01700 (WP_066918171.1, 457 aa)
  UDP-N-acetyl-alpha-D-muramoyl-L-alanine + D-glutamate + ATP = UDP-N-acetyl-alpha-D-muramoyl-L-alanyl-D-glutamate + ADP + phosphate + H(+)
- MurE, UDP-N-acetylmuramyl tripeptide synthase (COG0769; EC 6.3.2.13): ACG33_RS01685 (WP_210399136.1, 537 aa)
  UDP-N-acetyl-alpha-D-muramoyl-L-alanyl-D-glutamate + meso-2,6-diaminopimelate + ATP = UDP-N-acetyl-alpha-D-muramoyl-L-alanyl-gamma-D-glutamyl-meso-2,6-diaminopimelate + ADP + phosphate + H(+)
- MurF, UDP-N-acetylmuramyl pentapeptide synthase (COG0770; EC 6.3.2.10): ACG33_RS01690 (WP_237392663.1, 495 aa)
  UDP-N-acetyl-alpha-D-muramoyl-L-alanyl-gamma-D-glutamyl-L-lysine + D-alanyl-D-alanine + ATP = UDP-N-acetyl-alpha-D-muramoyl-L-alanyl-gamma-D-glutamyl-L-lysyl-D-alanyl-D-alanine + ADP + phosphate + H(+)
- Rfe, UDP-N-acetylmuramyl pentapeptide phosphotransferase/UDP-N-acetylglucosamine-1-phosphate transferase (COG0472; EC 2.7.8.13): ACG33_RS01695 (WP_066918169.1, 360 aa), ACG33_RS07340 (WP_066919979.1, 362 aa)
  UDP-N-acetyl-alpha-D-muramoyl-L-alanyl-gamma-D-glutamyl-L-lysyl-D-alanyl-D-alanine + di-trans,octa-cis-undecaprenyl phosphate = Mur2Ac(oyl-L-Ala-gamma-D-Glu-L-Lys-D-Ala-D-Ala)-di-trans,octa-cis-undecaprenyl diphosphate + UMP
- MurG, UDP-N-acetylglucosamine:LPS N-acetylglucosamine transferase (COG0707; EC 2.4.1.227): ACG33_RS01075 (WP_210399125.1, 434 aa), ACG33_RS01710 (WP_210399137.1, 375 aa)
  Mur2Ac(oyl-L-Ala-gamma-D-Glu-L-Lys-D-Ala-D-Ala)-di-trans,octa-cis-undecaprenyl diphosphate + UDP-N-acetyl-alpha-D-glucosamine = beta-D-GlcNAc-(1->4)-Mur2Ac(oyl-L-Ala-gamma-D-Glu-L-Lys-D-Ala-D-Ala)-di-trans,octa-cis-undecaprenyl diphosphate + UDP + H(+)
- MurI, Glutamate racemase (COG0796; EC 5.1.1.3): ACG33_RS05145 (WP_083537171.1, 312 aa)
  L-glutamate = D-glutamate
- DdlA, D-alanine-D-alanine ligase (COG1181; EC 6.3.2.4): ACG33_RS01725 (WP_066918177.1, 314 aa)
  2 D-alanine + ATP = D-alanyl-D-alanine + ADP + phosphate + H(+)
- Alr, Alanine racemase (COG0787; EC 5.1.1.1): ACG33_RS16315 (WP_210399173.1, 425 aa)
  L-alanine = D-alanine

Pathway or system: Mureine biosynthesis.
